MapMan bin: Amino acid metabolism > biosynthesis > glutamate family > glutamate-derived amino acids > arginine
Species: Zea mays
Database: MapMan bin assignment (PLAZA 5.0)
Identifier: 4.1.1.1.2
Parent bin: Amino acid metabolism > biosynthesis > glutamate family > glutamate-derived amino acids
Child terms with annotated genes: Amino acid metabolism > biosynthesis > glutamate family > glutamate-derived amino acids > arginine > carbamoyl phosphate synthetase heterodimer (5); Amino acid metabolism > biosynthesis > glutamate family > glutamate-derived amino acids > arginine > ornithine carbamoyltransferase (9); Amino acid metabolism > biosynthesis > glutamate family > glutamate-derived amino acids > arginine > argininosuccinate synthetase (1); Amino acid metabolism > biosynthesis > glutamate family > glutamate-derived amino acids > arginine > argininosuccinate lyase (1)

Amino acid metabolism > biosynthesis > glutamate family > glutamate-derived amino acids > arginine > carbamoyl phosphate synthetase heterodimer (5):
- LOC100193467 (uncharacterized LOC100193467)
- LOC100273931 (carbamoyl-phosphate synthase small chain)
- LOC103636016 (carbamoyl-phosphate synthase large chain, chloroplastic)
- LOC103651512 (carbamoyl-phosphate synthase large chain, chloroplastic)
- Zm00001eb440860

Amino acid metabolism > biosynthesis > glutamate family > glutamate-derived amino acids > arginine > ornithine carbamoyltransferase (9):
Zm00001eb216710, LOC109939402, Zm00001eb255250, LOC103639577, LOC100280306, Zm00001eb001310, Zm00001eb126200, LOC100284885, LOC103627829

Amino acid metabolism > biosynthesis > glutamate family > glutamate-derived amino acids > arginine > argininosuccinate synthetase (1):
- LOC100274106 (argininosuccinate synthase)

Amino acid metabolism > biosynthesis > glutamate family > glutamate-derived amino acids > arginine > argininosuccinate lyase (1):
- LOC100191977 (argininosuccinate lyase)
